# Cell cycle organisation > mitosis and meiosis > sister chromatid separation > cohesin establishment > cohesin cofactor (PDS5)

Organism: Cardamine hirsuta
Source: MapMan bin assignment (PLAZA 5.0)

Genes assigned to this bin (5):
CARHR016450 CARHR071110 CARHR073670 CARHR173620 CARHR239810

Identifier: 13.3.4.3.2
Parent bin: Cell cycle organisation > mitosis and meiosis > sister chromatid separation > cohesin establishment
